Protein lipoylation via endogenous pathway in Chaetomium globosum CBS 148.51

Class: Protein modification. Proteins placed by automatic annotation (unreviewed entries).

Sub-pathway: protein N(6)-(lipoyl)lysine from octanoyl-[acyl-carrier-protein]
Step 2 of 2: lipoyl synthase (EC 2.8.1.8). Genes: CHGG_06226 (Q2H539)
  [[Fe-S] cluster scaffold protein carrying a second [4Fe-4S](2+) cluster] + N(6)-octanoyl-L-lysyl-[protein] + 2 oxidized [2Fe-2S]-[ferredoxin] + 2 S-adenosyl-L-methionine + 4 H(+) = [[Fe-S] cluster scaffold protein] + N(6)-[(R)-dihydrolipoyl]-L-lysyl-[protein] + 4 Fe(3+) + 2 hydrogen sulfide + 2 5'-deoxyadenosine + 2 L-methionine + 2 reduced [2Fe-2S]-[ferredoxin] [RHEA:16585]
